FMN biosynthesis in Corynebacterium glaucum

Class: Cofactor biosynthesis. Proteins placed by automatic annotation (unreviewed entries).

Sub-pathway: FMN from riboflavin (ATP route)
Step 1 of 1: riboflavin kinase (EC 2.7.1.26); FAD synthase (EC 2.7.7.2). Genes: ribF (CGLAU_07690, A0A1Q2HXD4)
  riboflavin + ATP = FMN + ADP + H(+) [RHEA:14357]
  FMN + ATP + H(+) = FAD + diphosphate [RHEA:17237]
